Pyruvate metabolism in Clostridium hiranonis TO 931 DSM 13275
Subsystem of AGORA2 Clostridium hiranonis TO 931 DSM 13275, a genome-scale metabolic model of Clostridium hiranonis TO 931 DSM 13275, version 2.01. It holds 12 reactions and 21 genes.

- Aminoacetaldehyde + H2O + NAD+ <=> Glycine + 2 H+ + NADH in the cytosol. aldehyde dehydrogenase (aminoacetaldehyde, nad[c]) (EC 1.2.1.3), encoded by 500633.7.peg.404.
- Acetaldehyde + CoA + NAD+ <=> Acetyl-CoA + H+ + NADH in the cytosol. acetaldehyde dehydrogenase (acetylating) (EC 1.2.1.10), encoded by 500633.7.peg.1053.
- Acetyl-CoA + Carboxybiotin-carboxyl-carrier protein => Holocarboxylase (biotin covalent bound to Lys residue of apoC) + Malonyl-CoA in the cytosol. Acetyl-CoA:carbon-dioxide ligase (ADP-forming) (EC 6.4.1.2), encoded by 500633.7.peg.1280 and 500633.7.peg.1281.
- Acetyl-CoA + CO2 + Reduced ferredoxin <=> CoA + Oxidized ferredoxin + H+ + Pyruvate in the cytosol. Pyruvate-flavodoxin oxidoreductase (EC 1.2.7.-) (EC 1.2.7.1), encoded by 500633.7.peg.783.
- CoA + Pyruvate => Acetyl-CoA + Formate in the cytosol. pyruvate formate lyase (EC 2.3.1.54), encoded by (500633.7.peg.1317 and 500633.7.peg.1318) or (500633.7.peg.163 and 500633.7.peg.164) or (500633.7.peg.1693 and 500633.7.peg.1694) or (500633.7.peg.580 and 500633.7.peg.581) or (500633.7.peg.59 and 500633.7.peg.60).
- Acetyl-CoA + phosphate <=> Acetyl phosphate + CoA in the cytosol. phosphotransacetylase (EC 2.3.1.8), no gene assigned.
- Acetate + ATP <=> Acetyl phosphate + ADP in the cytosol. acetate kinase (EC 2.7.2.1), encoded by 500633.7.peg.890.
- D-Glyceraldehyde + H+ + NADH <=> Glycerol + NAD+ in the cytosol. alcohol dehydrogenase (glycerol) (EC 1.1.1.1), encoded by 500633.7.peg.1053 and 500633.7.peg.2057.
- butanol + NAD+ <=> Butanal + H+ + NADH in the cytosol. alcohol dehydrogenase (butanol) (EC 1.1.1.-), encoded by 500633.7.peg.1168.
- L-malate + NADP+ => CO2 + NADPH + Pyruvate in the cytosol. Malic Enzyme (NADP) (EC 1.1.1.40), encoded by 500633.7.peg.304.
- H2O + (R)-S-lactoylglutathionate(1-) => Reduced glutathione + H+ + D-lactate in the cytosol. Hydroxyacylglutathione Hydrolase (EC 3.1.2.6), encoded by 500633.7.peg.1846.
- Reduced glutathione + methylglyoxal => (R)-S-lactoylglutathionate(1-) in the cytosol. Lactoylglutathione Lyase (EC 4.4.1.5), encoded by 500633.7.peg.1436.